# Protein biosynthesis > organelle machinery > plastidial ribosome > large ribosomal subunit proteome > component psRPL9

Organism: Lupinus albus
Source: MapMan bin assignment (PLAZA 5.0)

Genes assigned to this bin (2):
- Lalb_Chr03g0027721
- Lalb_Chr19g0136901

Identifier: 17.7.2.1.7
Parent bin: Protein biosynthesis > organelle machinery > plastidial ribosome > large ribosomal subunit proteome
